Lgals8
Organism: Mus musculus (translated from human by orthology)
Evidence: text mining, prediction, high-throughput screens or automatic expansion of pathway diagrams; not curated as such by hand
Identifier: Q9JL15
Protein name: Galectin-8

Text-mined or predicted regulation:
Hif1a (Hypoxia-inducible factor 1-alpha) regulates transcription of Lgals8 [ARACNe-GTEx, HTRIdb, PAZAR, DoRothEA confidence D; PMID 19828020]
Transcription factors without a cited paper, each regulates transcription of Lgals8: Brf2, Hbp1, Mybl2, Zhx2 [ReMap, DoRothEA confidence D]; Cebpa, Ctcf, Ets1, Fos, Foxp1, Gata2, Gata3, Hnf4a, Stat1, Tfap2c [PAZAR, DoRothEA confidence D]; Foxa1 [ENCODE-proximal, PAZAR, DoRothEA confidence D]; Foxa2 [ENCODE-proximal]